Protein homeostasis > ubiquitin-proteasome system > 26S proteasome > regulation
Calamus simplicifolius, MapMan bin assignment (PLAZA 5.0)

Identifier: 19.2.5.3
Parent bin: Protein homeostasis > ubiquitin-proteasome system > 26S proteasome
Child terms with annotated genes: Protein homeostasis > ubiquitin-proteasome system > 26S proteasome > regulation > regulatory protein (PTRE1) (2)

Protein homeostasis > ubiquitin-proteasome system > 26S proteasome > regulation > regulatory protein (PTRE1) (2):
CALSI_Maker00027620, CALSI_Maker00038398
